# Phosphonate and phosphinate metabolism - Legionella lansingensis
KEGG pathway llg00440
Organism: Legionella lansingensis (Prokaryotes > Bacteria > other Gammaproteobacteria > Legionella)
Genes are placed on KEGG's reference pathway by orthology. The organism may not use every step.
Class: Metabolism > Metabolism of other amino acids

## Reactions
- 2-Aminoethylphosphonate => (2-Amino-1-hydroxyethyl)phosphonate. 2-Aminoethylphosphonate + 2-Oxoglutarate + Oxygen <=> (2-Amino-1-hydroxyethyl)phosphonate + Succinate + CO2 (R10724, EC 1.14.11.46). Catalysed by 2-aminoethylphosphonate dioxygenase: 44548918_01853.
- (2-Amino-1-hydroxyethyl)phosphonate => Glycine. (2-Amino-1-hydroxyethyl)phosphonate + Oxygen <=> Glycine + Orthophosphate (R10722, EC 1.13.11.78). Catalysed by 2-amino-1-hydroxyethylphosphonate dioxygenase (glycine-forming): 44548918_01854.
